Fatty acid biosynthesis - Nipponia nippon (crested ibis)
KEGG pathway nni00061
Organism: Nipponia nippon (crested ibis) (Eukaryotes > Animals > Birds > other Neoaves)
Genes are placed on KEGG's reference pathway by orthology. The organism may not use every step.
Class: Metabolism > Lipid metabolism

## Fatty acid biosynthesis, elongation (module M00083, complete in this genome)
(1) Acetyl-[acyl-carrier protein] + Malonyl-[acyl-carrier protein] => Acetoacetyl-[acp]. Acetyl-[acyl-carrier protein] + Malonyl-[acyl-carrier protein] <=> Acetoacetyl-[acp] + CO2 + Acyl-carrier protein (R04355, EC 2.3.1.179, 2.3.1.85). Catalysed by fatty acid synthase, animal type: FASN (104014322); 3-oxoacyl-[acyl-carrier-protein] synthase II: OXSM (104013891).
(2) Acetoacetyl-[acp] <=> (3R)-3-Hydroxybutanoyl-[acyl-carrier protein]. (3R)-3-Hydroxybutanoyl-[acyl-carrier protein] + NADP+ <=> Acetoacetyl-[acp] + NADPH + H+ (R04533, EC 2.3.1.85, 1.1.1.-). Catalysed by fatty acid synthase, animal type: FASN; carbonyl reductase 4 / 3-oxoacyl-[acyl-carrier protein] reductase beta subunit: CBR4 (104021262).
(3) (3R)-3-Hydroxybutanoyl-[acyl-carrier protein] <=> But-2-enoyl-[acyl-carrier protein]. (3R)-3-Hydroxybutanoyl-[acyl-carrier protein] <=> But-2-enoyl-[acyl-carrier protein] + H2O (R04428, EC 2.3.1.85, 4.2.1.-). Catalysed by fatty acid synthase, animal type: FASN; 3-hydroxyacyl-thioester dehydratase, animal type: HTD2 (104016989).
(4) But-2-enoyl-[acyl-carrier protein] <=> Butyryl-[acp]. Butyryl-[acp] + NADP+ <=> But-2-enoyl-[acyl-carrier protein] + NADPH + H+ (R04430, EC 2.3.1.85, 1.3.1.-). Catalysed by fatty acid synthase, animal type: FASN; mitochondrial enoyl-[acyl-carrier protein] reductase / trans-2-enoyl-CoA reductase: MECR (104017818).
(5) Butyryl-[acp] + Malonyl-[acyl-carrier protein] => 3-Oxohexanoyl-[acp]. Butyryl-[acp] + Malonyl-[acyl-carrier protein] <=> 3-Oxohexanoyl-[acp] + CO2 + Acyl-carrier protein (R04952, EC 2.3.1.179, 2.3.1.85). Catalysed by fatty acid synthase, animal type: FASN; 3-oxoacyl-[acyl-carrier-protein] synthase II: OXSM.
(6) 3-Oxohexanoyl-[acp] <=> (3R)-3-Hydroxyhexanoyl-[acyl-carrier protein]. (3R)-3-Hydroxyhexanoyl-[acyl-carrier protein] + NADP+ <=> 3-Oxohexanoyl-[acp] + NADPH + H+ (R04953, EC 2.3.1.85, 1.1.1.-). Catalysed by fatty acid synthase, animal type: FASN; carbonyl reductase 4 / 3-oxoacyl-[acyl-carrier protein] reductase beta subunit: CBR4.
(7) (3R)-3-Hydroxyhexanoyl-[acyl-carrier protein] <=> trans-Hex-2-enoyl-[acp]. (3R)-3-Hydroxyhexanoyl-[acyl-carrier protein] <=> trans-Hex-2-enoyl-[acp] + H2O (R04954, EC 2.3.1.85, 4.2.1.-). Catalysed by fatty acid synthase, animal type: FASN; 3-hydroxyacyl-thioester dehydratase, animal type: HTD2.
(8) trans-Hex-2-enoyl-[acp] <=> Hexanoyl-[acp]. Hexanoyl-[acp] + NADP+ <=> trans-Hex-2-enoyl-[acp] + NADPH + H+ (R04956, EC 2.3.1.85, 1.3.1.-). Catalysed by fatty acid synthase, animal type: FASN; mitochondrial enoyl-[acyl-carrier protein] reductase / trans-2-enoyl-CoA reductase: MECR.
(9) Hexanoyl-[acp] + Malonyl-[acyl-carrier protein] => 3-Oxooctanoyl-[acp]. Hexanoyl-[acp] + Malonyl-[acyl-carrier protein] <=> 3-Oxooctanoyl-[acp] + CO2 + Acyl-carrier protein (R04957, EC 2.3.1.179, 2.3.1.85). Catalysed by fatty acid synthase, animal type: FASN; 3-oxoacyl-[acyl-carrier-protein] synthase II: OXSM.
(10) 3-Oxooctanoyl-[acp] <=> (3R)-3-Hydroxyoctanoyl-[acyl-carrier protein]. (3R)-3-Hydroxyoctanoyl-[acyl-carrier protein] + NADP+ <=> 3-Oxooctanoyl-[acp] + NADPH + H+ (R04536, EC 2.3.1.85, 1.1.1.-). Catalysed by fatty acid synthase, animal type: FASN; carbonyl reductase 4 / 3-oxoacyl-[acyl-carrier protein] reductase beta subunit: CBR4.
(11) (3R)-3-Hydroxyoctanoyl-[acyl-carrier protein] <=> trans-Oct-2-enoyl-[acp]. (3R)-3-Hydroxyoctanoyl-[acyl-carrier protein] <=> trans-Oct-2-enoyl-[acp] + H2O (R04537, EC 2.3.1.85, 4.2.1.-). Catalysed by fatty acid synthase, animal type: FASN; 3-hydroxyacyl-thioester dehydratase, animal type: HTD2.
(12) trans-Oct-2-enoyl-[acp] <=> Octanoyl-[acp]. Octanoyl-[acp] + NADP+ <=> trans-Oct-2-enoyl-[acp] + NADPH + H+ (R04959, EC 2.3.1.85, 1.3.1.-). Catalysed by fatty acid synthase, animal type: FASN; mitochondrial enoyl-[acyl-carrier protein] reductase / trans-2-enoyl-CoA reductase: MECR.
(13) Octanoyl-[acp] + Malonyl-[acyl-carrier protein] => 3-Oxodecanoyl-[acp]. Octanoyl-[acp] + Malonyl-[acyl-carrier protein] <=> 3-Oxodecanoyl-[acp] + CO2 + Acyl-carrier protein (R04960, EC 2.3.1.179, 2.3.1.85). Catalysed by fatty acid synthase, animal type: FASN; 3-oxoacyl-[acyl-carrier-protein] synthase II: OXSM.
(14) 3-Oxodecanoyl-[acp] <=> (3R)-3-Hydroxydecanoyl-[acyl-carrier protein]. (3R)-3-Hydroxydecanoyl-[acyl-carrier protein] + NADP+ <=> 3-Oxodecanoyl-[acp] + NADPH (R04534, EC 2.3.1.85, 1.1.1.-). Catalysed by fatty acid synthase, animal type: FASN; carbonyl reductase 4 / 3-oxoacyl-[acyl-carrier protein] reductase beta subunit: CBR4.
(15) (3R)-3-Hydroxydecanoyl-[acyl-carrier protein] <=> trans-Dec-2-enoyl-[acp]. (3R)-3-Hydroxydecanoyl-[acyl-carrier protein] <=> trans-Dec-2-enoyl-[acp] + H2O (R04535, EC 2.3.1.85, 4.2.1.-). Catalysed by fatty acid synthase, animal type: FASN; 3-hydroxyacyl-thioester dehydratase, animal type: HTD2.
(16) trans-Dec-2-enoyl-[acp] <=> Decanoyl-[acp]. Decanoyl-[acp] + NADP+ <=> trans-Dec-2-enoyl-[acp] + NADPH + H+ (R04962, EC 2.3.1.85, 1.3.1.-). Catalysed by fatty acid synthase, animal type: FASN; mitochondrial enoyl-[acyl-carrier protein] reductase / trans-2-enoyl-CoA reductase: MECR.
(17) Decanoyl-[acp] + Malonyl-[acyl-carrier protein] => 3-Oxododecanoyl-[acp]. Decanoyl-[acp] + Malonyl-[acyl-carrier protein] <=> 3-Oxododecanoyl-[acp] + CO2 + Acyl-carrier protein (R04963, EC 2.3.1.179, 2.3.1.85). Catalysed by fatty acid synthase, animal type: FASN; 3-oxoacyl-[acyl-carrier-protein] synthase II: OXSM.
(18) 3-Oxododecanoyl-[acp] <=> (3R)-3-Hydroxydodecanoyl-[acyl-carrier protein]. (3R)-3-Hydroxydodecanoyl-[acyl-carrier protein] + NADP+ <=> 3-Oxododecanoyl-[acp] + NADPH + H+ (R04964, EC 2.3.1.85, 1.1.1.-). Catalysed by fatty acid synthase, animal type: FASN; carbonyl reductase 4 / 3-oxoacyl-[acyl-carrier protein] reductase beta subunit: CBR4.
(19) (3R)-3-Hydroxydodecanoyl-[acyl-carrier protein] <=> trans-Dodec-2-enoyl-[acp]. (3R)-3-Hydroxydodecanoyl-[acyl-carrier protein] <=> trans-Dodec-2-enoyl-[acp] + H2O (R04965, EC 2.3.1.85, 4.2.1.-). Catalysed by fatty acid synthase, animal type: FASN; 3-hydroxyacyl-thioester dehydratase, animal type: HTD2.
(20) trans-Dodec-2-enoyl-[acp] <=> Dodecanoyl-[acyl-carrier protein]. Dodecanoyl-[acyl-carrier protein] + NADP+ <=> trans-Dodec-2-enoyl-[acp] + NADPH + H+ (R04725, EC 2.3.1.85, 1.3.1.-). Catalysed by fatty acid synthase, animal type: FASN; mitochondrial enoyl-[acyl-carrier protein] reductase / trans-2-enoyl-CoA reductase: MECR.
(21) Dodecanoyl-[acyl-carrier protein] + Malonyl-[acyl-carrier protein] => 3-Oxotetradecanoyl-[acp]. Dodecanoyl-[acyl-carrier protein] + Malonyl-[acyl-carrier protein] <=> 3-Oxotetradecanoyl-[acp] + CO2 + Acyl-carrier protein (R04726, EC 2.3.1.179, 2.3.1.85). Catalysed by fatty acid synthase, animal type: FASN; 3-oxoacyl-[acyl-carrier-protein] synthase II: OXSM.
(22) 3-Oxotetradecanoyl-[acp] <=> (3R)-3-Hydroxytetradecanoyl-[acyl-carrier protein]. (3R)-3-Hydroxytetradecanoyl-[acyl-carrier protein] + NADP+ <=> 3-Oxotetradecanoyl-[acp] + NADPH + H+ (R04566, EC 2.3.1.85, 1.1.1.-). Catalysed by fatty acid synthase, animal type: FASN; carbonyl reductase 4 / 3-oxoacyl-[acyl-carrier protein] reductase beta subunit: CBR4.
(23) (3R)-3-Hydroxytetradecanoyl-[acyl-carrier protein] <=> trans-Tetradec-2-enoyl-[acp]. (3R)-3-Hydroxytetradecanoyl-[acyl-carrier protein] <=> trans-Tetradec-2-enoyl-[acp] + H2O (R04568, EC 2.3.1.85, 4.2.1.-). Catalysed by fatty acid synthase, animal type: FASN; 3-hydroxyacyl-thioester dehydratase, animal type: HTD2.
(24) trans-Tetradec-2-enoyl-[acp] <=> Tetradecanoyl-[acp]. Tetradecanoyl-[acp] + NADP+ <=> trans-Tetradec-2-enoyl-[acp] + NADPH + H+ (R04967, EC 2.3.1.85, 1.3.1.-). Catalysed by fatty acid synthase, animal type: FASN; mitochondrial enoyl-[acyl-carrier protein] reductase / trans-2-enoyl-CoA reductase: MECR.
(25) Tetradecanoyl-[acp] + Malonyl-[acyl-carrier protein] => 3-Oxohexadecanoyl-[acp]. Tetradecanoyl-[acp] + Malonyl-[acyl-carrier protein] <=> 3-Oxohexadecanoyl-[acp] + CO2 + Acyl-carrier protein (R04968, EC 2.3.1.179, 2.3.1.85). Catalysed by fatty acid synthase, animal type: FASN; 3-oxoacyl-[acyl-carrier-protein] synthase II: OXSM.
(26) 3-Oxohexadecanoyl-[acp] <=> (3R)-3-Hydroxypalmitoyl-[acyl-carrier protein]. (3R)-3-Hydroxypalmitoyl-[acyl-carrier protein] + NADP+ <=> 3-Oxohexadecanoyl-[acp] + NADPH + H+ (R04543, EC 2.3.1.85, 1.1.1.-). Catalysed by fatty acid synthase, animal type: FASN; carbonyl reductase 4 / 3-oxoacyl-[acyl-carrier protein] reductase beta subunit: CBR4.
(27) (3R)-3-Hydroxypalmitoyl-[acyl-carrier protein] <=> trans-Hexadec-2-enoyl-[acp]. (3R)-3-Hydroxypalmitoyl-[acyl-carrier protein] <=> trans-Hexadec-2-enoyl-[acp] + H2O (R04544, EC 2.3.1.85, 4.2.1.-). Catalysed by fatty acid synthase, animal type: FASN; 3-hydroxyacyl-thioester dehydratase, animal type: HTD2.
(28) trans-Hexadec-2-enoyl-[acp] <=> Hexadecanoyl-[acp]. Hexadecanoyl-[acp] + NADP+ <=> trans-Hexadec-2-enoyl-[acp] + NADPH + H+ (R04970, EC 2.3.1.85, 1.3.1.-). Catalysed by fatty acid synthase, animal type: FASN; mitochondrial enoyl-[acyl-carrier protein] reductase / trans-2-enoyl-CoA reductase: MECR.

## Fatty acid biosynthesis, initiation (module M00082, complete in this genome)
(1) Acetyl-CoA <=> Malonyl-CoA. ATP + Acetyl-CoA + HCO3- <=> ADP + Orthophosphate + Malonyl-CoA (R00742, EC 6.4.1.2). Catalysed by acetyl-CoA carboxylase / biotin carboxylase 2: ACACB (104019168); acetyl-CoA carboxylase / biotin carboxylase 1: ACACA (104016389).
(2) Malonyl-CoA => Malonyl-[acyl-carrier protein]. Malonyl-CoA + Acyl-carrier protein <=> CoA + Malonyl-[acyl-carrier protein] (R01626, EC 2.3.1.39, 2.3.1.85). Catalysed by [acyl-carrier-protein] S-malonyltransferase: MCAT (104012722); fatty acid synthase, animal type: FASN.
(3) From the substrate of step 1: Acetyl-CoA => Acetyl-[acyl-carrier protein]. Acetyl-CoA + Acyl-carrier protein <=> CoA + Acetyl-[acyl-carrier protein] (R01624, EC 2.3.1.85). Catalysed by fatty acid synthase, animal type: FASN.
(4) Acetyl-[acyl-carrier protein] + Malonyl-[acyl-carrier protein] => Acetoacetyl-[acp]. Reaction R04355 (FASN, OXSM), as in step 1 of module M00083.

## Further reactions
  Hexadecanoic acid => Palmitoyl-CoA. ATP + Hexadecanoic acid + CoA <=> AMP + Palmitoyl-CoA + Diphosphate (R01280, EC 6.2.1.3). Catalysed by long-chain-fatty-acid---CoA ligase: ACSL6 (104012009), ACSL3 (104012984), ACSL1 (104021289), ACSL5 (104022333), ACSL4 (104023302); long-chain-fatty-acid---CoA ligase: ACSBG1 (104016743), ACSBG2 (104018814).
  Acyl-[acyl-carrier protein] + Malonyl-[acyl-carrier protein] => 3-Oxoacyl-[acyl-carrier protein]. Acyl-[acyl-carrier protein] + Malonyl-[acyl-carrier protein] <=> 3-Oxoacyl-[acyl-carrier protein] + CO2 + Acyl-carrier protein (R02768, EC 2.3.1.179). Catalysed by 3-oxoacyl-[acyl-carrier-protein] synthase II: OXSM.
  3-Oxoacyl-[acyl-carrier protein] <=> (3R)-3-Hydroxyacyl-[acyl-carrier protein]. (3R)-3-Hydroxyacyl-[acyl-carrier protein] + NADP+ <=> 3-Oxoacyl-[acyl-carrier protein] + NADPH + H+ (R02767, EC 1.1.1.-). Catalysed by carbonyl reductase 4 / 3-oxoacyl-[acyl-carrier protein] reductase beta subunit: CBR4.
  (3R)-3-Hydroxyacyl-[acyl-carrier protein] <=> trans-2,3-Dehydroacyl-[acyl-carrier protein]. (3R)-3-Hydroxyacyl-[acyl-carrier protein] <=> trans-2,3-Dehydroacyl-[acyl-carrier protein] + H2O (R10208, EC 4.2.1.-). Catalysed by 3-hydroxyacyl-thioester dehydratase, animal type: HTD2.
  trans-2,3-Dehydroacyl-[acyl-carrier protein] <=> Acyl-[acyl-carrier protein]. Acyl-[acyl-carrier protein] + NADP+ <=> trans-2,3-Dehydroacyl-[acyl-carrier protein] + NADPH + H+ (R01404, EC 1.3.1.-). Catalysed by fatty acid synthase, animal type: FASN; mitochondrial enoyl-[acyl-carrier protein] reductase / trans-2-enoyl-CoA reductase: MECR.
  Hexadecanoyl-[acp] + Malonyl-[acyl-carrier protein] => 3-Oxostearoyl-[acp]. Hexadecanoyl-[acp] + Malonyl-[acyl-carrier protein] <=> 3-Oxostearoyl-[acp] + Acyl-carrier protein + CO2 (R07762, EC 2.3.1.179). Catalysed by 3-oxoacyl-[acyl-carrier-protein] synthase II: OXSM.
  Octanoyl-[acp] => Octanoic acid. Octanoyl-[acp] + H2O <=> Acyl-carrier protein + Octanoic acid (R08157, EC 3.1.2.21). Catalysed by medium-chain acyl-[acyl-carrier-protein] hydrolase: OLAH (104022905).
  Decanoyl-[acp] => Decanoic acid. Decanoyl-[acp] + H2O <=> Acyl-carrier protein + Decanoic acid (R08158, EC 3.1.2.21). Catalysed by medium-chain acyl-[acyl-carrier-protein] hydrolase: OLAH.
  Dodecanoyl-[acyl-carrier protein] => Dodecanoic acid. Dodecanoyl-[acyl-carrier protein] + H2O <=> Acyl-carrier protein + Dodecanoic acid (R04014, EC 3.1.2.21). Catalysed by medium-chain acyl-[acyl-carrier-protein] hydrolase: OLAH.
  Tetradecanoyl-[acp] => Tetradecanoic acid. Tetradecanoyl-[acp] + H2O <=> Acyl-carrier protein + Tetradecanoic acid (R08159, EC 3.1.2.14). Catalysed by fatty acid synthase, animal type: FASN.
  Hexadecanoyl-[acp] => Hexadecanoic acid. Hexadecanoyl-[acp] + H2O <=> Acyl-carrier protein + Hexadecanoic acid (R01706, EC 2.3.1.85). Catalysed by fatty acid synthase, animal type: FASN.
  Malonyl-CoA + Acetyl-CoA => Long-chain fatty acid. Acetyl-CoA + n Malonyl-CoA + 2n NADPH + 2n H+ <=> Long-chain fatty acid + n CO2 + 2n NADP+ + (n+1) CoA + n H2O (R05188, EC 2.3.1.85). Catalysed by fatty acid synthase, animal type: FASN.
  Long-chain fatty acid => Long-chain acyl-CoA. ATP + Long-chain fatty acid + CoA <=> AMP + Diphosphate + Long-chain acyl-CoA (R00390, EC 6.2.1.3). Catalysed by long-chain-fatty-acid---CoA ligase: ACSL6, ACSL3, ACSL1, ACSL5, ACSL4; long-chain-fatty-acid---CoA ligase: ACSBG1, ACSBG2.
  Malonate => Malonyl-CoA. ATP + Malonate + CoA <=> AMP + Diphosphate + Malonyl-CoA (R12300, EC 6.2.1.76, 6.2.1.-). Catalysed by malonyl-CoA/methylmalonyl-CoA synthetase: ACSF3 (104023568).
  Long-chain acyl-[acyl-carrier protein] => Long-chain fatty acid. Long-chain acyl-[acyl-carrier protein] + H2O <=> Acyl-carrier protein + Long-chain fatty acid (R12329, EC 3.1.2.21). Catalysed by medium-chain acyl-[acyl-carrier-protein] hydrolase: OLAH.

## Modules complete in this genome
  beta-Oxidation, acyl-CoA synthesis (M00086)
  Fatty acid biosynthesis, initiation (M00082)
  Fatty acid biosynthesis, elongation (M00083)
